Organism: Klenkia taihuensis. Proteins placed by automatic annotation (unreviewed entries).

Sub-pathway: UDP-alpha-D-glucuronate from UDP-alpha-D-glucose
Step 1 of 1: UDP-glucose 6-dehydrogenase (EC 1.1.1.22). Genes: SAMN05661030_2193 (A0A1I1NYV5)
  UDP-alpha-D-glucose + 2 NAD(+) + H2O = UDP-alpha-D-glucuronate + 2 NADH + 3 H(+) [RHEA:23596]

Pathway: UDP-alpha-D-glucuronate biosynthesis (nucleotide-sugar biosynthesis) in Klenkia taihuensis.
